A KEGG organism pathway
Organism: Veillonella rodentium (Prokaryotes > Bacteria > other Bacillota > Veillonella)
Genes are placed on KEGG's reference pathway by orthology. The organism may not use every step.

Reaction sequence 1 (genes listed for only part of it)
Step 1: Propanoyl-CoA => (S)-Methylmalonyl-CoA. Reaction R01859. No gene is listed for this step.
Step 2: (S)-Methylmalonyl-CoA <=> (R)-Methylmalonyl-CoA. (R)-Methylmalonyl-CoA <=> (S)-Methylmalonyl-CoA (R02765, EC 5.1.99.1). Catalysed by methylmalonyl-CoA/ethylmalonyl-CoA epimerase: 44547418_01327.
Step 3: (R)-Methylmalonyl-CoA <=> Succinyl-CoA (R00833, EC 5.4.99.2). Catalysed by methylmalonyl-CoA mutase: mutB_2 (44547418_01857), scpA_3 (44547418_01858); methylmalonyl-CoA mutase, N-terminal domain: mutB_1 (44547418_01330); methylmalonyl-CoA mutase, C-terminal domain: scpA_2 (44547418_01329).

Further reactions
L-Leucine <=> 4-Methyl-2-oxopentanoate. L-Leucine + 2-Oxoglutarate <=> 4-Methyl-2-oxopentanoate + L-Glutamate (R01090, EC 2.6.1.42). Catalysed by branched-chain amino acid aminotransferase: ilvE (44547418_00754).
Acetyl-CoA <=> Acetoacetyl-CoA. 2 Acetyl-CoA <=> CoA + Acetoacetyl-CoA (R00238, EC 2.3.1.9). Catalysed by acetyl-CoA C-acetyltransferase: paaJ (44547418_00672).
(S)-Methylmalonate semialdehyde => Methylmalonate. (S)-Methylmalonate semialdehyde + NAD+ + H2O <=> Methylmalonate + NADH + H+ (R03869, EC 1.2.1.3). Catalysed by aldehyde dehydrogenase (NAD+): aldA (44547418_01474).
L-Valine <=> 3-Methyl-2-oxobutanoic acid. L-Valine + 2-Oxoglutarate <=> 3-Methyl-2-oxobutanoic acid + L-Glutamate (R01214, EC 2.6.1.42). Catalysed by branched-chain amino acid aminotransferase: ilvE.
L-Isoleucine <=> (S)-3-Methyl-2-oxopentanoic acid. L-Isoleucine + 2-Oxoglutarate <=> (S)-3-Methyl-2-oxopentanoic acid + L-Glutamate (R02199, EC 2.6.1.42). Catalysed by branched-chain amino acid aminotransferase: ilvE.

This pathway is Valine, leucine and isoleucine degradation - Veillonella rodentium.
KEGG pathway vrm00280
Class: Metabolism > Amino acid metabolism
